Pathway: Biosynthesis of unsaturated fatty acids - Stutzerimonas frequens
KEGG pathway psed01040
Organism: Stutzerimonas frequens (Prokaryotes > Bacteria > other Gammaproteobacteria > Stutzerimonas)
The steps and any description are KEGG's general ones. This genome's genes are matched to them by orthology.
Only part of this genome's gene assignments is listed here.
Class: Metabolism > Lipid metabolism

Reactions:
  Palmitoyl-CoA => Hexadecanoic acid. Palmitoyl-CoA + H2O <=> CoA + Hexadecanoic acid (R01274, EC 3.1.2.2, 3.1.2.20, 3.1.2.-). Catalysed by acyl-CoA thioesterase I: DM292_09340; acyl-CoA thioesterase II: tesB (DM292_14840).
  Stearoyl-CoA => Oleoyl-CoA. Stearoyl-CoA + 2 Ferrocytochrome b5 + Oxygen + 2 H+ <=> Oleoyl-CoA + 2 Ferricytochrome b5 + 2 H2O (R02222, EC 1.14.19.1). Catalysed by stearoyl-CoA desaturase (Delta-9 desaturase): DM292_18890.
  Palmitoyl-CoA => Palmitoleoyl-CoA. Palmitoyl-CoA + 2 Ferrocytochrome b5 + Oxygen + 2 H+ <=> Palmitoleoyl-CoA + 2 Ferricytochrome b5 + 2 H2O (R12173, EC 1.14.19.1). Catalysed by stearoyl-CoA desaturase (Delta-9 desaturase): DM292_18890.
